Pathway: Thiamine metabolism - Xanthomonas perforans
KEGG pathway xpe00730
Organism: Xanthomonas perforans (Prokaryotes > Bacteria > other Gammaproteobacteria > Xanthomonas)
The steps and any description are KEGG's general ones. This genome's genes are matched to them by orthology.
Class: Metabolism > Metabolism of cofactors and vitamins

[Thiamine biosynthesis, prokaryotes, AIR (+ DXP/tyrosine) => TMP/TPP (module M00127, partly present)]
1) Sulfur-carrier protein => Adenylyl-[sulfur-carrier protein]. Reaction R07459. No gene is listed for this step.
2) Adenylyl-[sulfur-carrier protein] => Thiocarboxy-[sulfur-carrier protein]. Reaction R07461. No gene is listed for this step.
3) New starting compound: L-Tyrosine => Iminoglycine. Reaction R10246. No gene is listed for this step.
4) 1-Deoxy-D-xylulose 5-phosphate + Iminoglycine + Thiocarboxy-[sulfur-carrier protein] => 2-[(2R,5Z)-2-Carboxy-4-methylthiazol-5(2H)-ylidene]ethyl phosphate. 1-Deoxy-D-xylulose 5-phosphate + Iminoglycine + Thiocarboxy-[sulfur-carrier protein] <=> 2-[(2R,5Z)-2-Carboxy-4-methylthiazol-5(2H)-ylidene]ethyl phosphate + Sulfur-carrier protein + 2 H2O (R10247, EC 2.8.1.10). Catalysed by thiazole synthase: BJD13_22620.
5) 2-[(2R,5Z)-2-Carboxy-4-methylthiazol-5(2H)-ylidene]ethyl phosphate => 2-(2-Carboxy-4-methylthiazol-5-yl)ethyl phosphate. Reaction R09977. No gene is listed for this step.
6) New starting compound: Aminoimidazole ribotide => 4-Amino-2-methyl-5-(phosphooxymethyl)pyrimidine. Aminoimidazole ribotide + S-Adenosyl-L-methionine <=> 4-Amino-2-methyl-5-(phosphooxymethyl)pyrimidine + 5'-Deoxyadenosine + L-Methionine + Formate + CO (R03472, EC 4.1.99.17). Catalysed by phosphomethylpyrimidine synthase: BJD13_21920.
7) 4-Amino-2-methyl-5-(phosphooxymethyl)pyrimidine => 4-Amino-5-hydroxymethyl-2-methylpyrimidine diphosphate. ATP + 4-Amino-2-methyl-5-(phosphooxymethyl)pyrimidine <=> ADP + 4-Amino-5-hydroxymethyl-2-methylpyrimidine diphosphate (R04509, EC 2.7.4.7). Catalysed by hydroxymethylpyrimidine/phosphomethylpyrimidine kinase: BJD13_07825.
8) 4-Amino-5-hydroxymethyl-2-methylpyrimidine diphosphate + 2-(2-Carboxy-4-methylthiazol-5-yl)ethyl phosphate => Thiamin monophosphate. 4-Amino-5-hydroxymethyl-2-methylpyrimidine diphosphate + 2-(2-Carboxy-4-methylthiazol-5-yl)ethyl phosphate <=> Thiamin monophosphate + Diphosphate + CO2 (R10712, EC 2.5.1.3). Catalysed by thiamine-phosphate pyrophosphorylase: BJD13_22075.
9) Thiamin monophosphate => Thiamin diphosphate. ATP + Thiamin monophosphate <=> ADP + Thiamin diphosphate (R00617, EC 2.7.4.16). Catalysed by thiamine-monophosphate kinase: BJD13_12975.

[Thiamine salvage pathway, HMP/HET => TMP (module M00899, partly present)]
1) 5-(2-Hydroxyethyl)-4-methylthiazole => 4-Methyl-5-(2-phosphooxyethyl)thiazole. Reaction R04448. No gene is listed for this step.
2) New starting compound: 4-Amino-5-hydroxymethyl-2-methylpyrimidine => 4-Amino-2-methyl-5-(phosphooxymethyl)pyrimidine. ATP + 4-Amino-5-hydroxymethyl-2-methylpyrimidine <=> ADP + 4-Amino-2-methyl-5-(phosphooxymethyl)pyrimidine (R03471, EC 2.7.1.49). Catalysed by hydroxymethylpyrimidine/phosphomethylpyrimidine kinase: BJD13_07825.
3) 4-Amino-2-methyl-5-(phosphooxymethyl)pyrimidine => 4-Amino-5-hydroxymethyl-2-methylpyrimidine diphosphate. Reaction R04509 (BJD13_07825), as in step 7 of module M00127.
4) 4-Amino-5-hydroxymethyl-2-methylpyrimidine diphosphate + 4-Methyl-5-(2-phosphooxyethyl)thiazole => Thiamin monophosphate. 4-Amino-5-hydroxymethyl-2-methylpyrimidine diphosphate + 4-Methyl-5-(2-phosphooxyethyl)thiazole <=> Diphosphate + Thiamin monophosphate (R03223, EC 2.5.1.3). Catalysed by thiamine-phosphate pyrophosphorylase: BJD13_22075.

[Further reactions]
* Thiamin monophosphate => Thiamine. Thiamin monophosphate + H2O <=> Thiamine + Orthophosphate (R02135, EC 3.1.3.1, 3.1.3.100). Catalysed by alkaline phosphatase: BJD13_02830; ribosome biogenesis GTPase / thiamine phosphate phosphatase: BJD13_21670.
* Thiamin diphosphate => Thiamin monophosphate. Thiamin diphosphate + H2O <=> Thiamin monophosphate + Orthophosphate (R00615, EC 3.6.1.-). Catalysed by ribosome biogenesis GTPase / thiamine phosphate phosphatase: BJD13_21670.
* Thiamin diphosphate => Thiamin triphosphate. Thiamin diphosphate + ADP <=> Thiamin triphosphate + AMP (R11319, EC 2.7.4.3). Catalysed by adenylate kinase: BJD13_21970.
* D-Glyceraldehyde 3-phosphate + Pyruvate => 1-Deoxy-D-xylulose 5-phosphate. Pyruvate + D-Glyceraldehyde 3-phosphate <=> 1-Deoxy-D-xylulose 5-phosphate + CO2 (R05636, EC 2.2.1.7). Catalysed by 1-deoxy-D-xylulose-5-phosphate synthase: BJD13_03650.
